Organism: Vaccinium macrocarpon
Source: MapMan bin assignment (PLAZA 5.0)

Genes assigned to this bin (1):
- vmacro06014

MapMan bin: Lipid metabolism > lipid degradation > glycerol metabolism > glycerol-3-phosphatase
Identifier: 5.7.4.1
Parent bin: Lipid metabolism > lipid degradation > glycerol metabolism
